IMP biosynthesis via de novo pathway in Thermoflexus hugenholtzii JAD2

Class: Purine metabolism. Proteins placed by automatic annotation (unreviewed entries).

Sub-pathway: IMP from 5-formamido-1-(5-phospho-D-ribosyl)imidazole-4-carboxamide
Step 1 of 1: IMP cyclohydrolase (EC 3.5.4.10); phosphoribosylaminoimidazolecarboxamide formyltransferase (EC 2.1.2.3). Genes: purH (SAMN02746019_00006190, A0A212QTS7)
  IMP + H2O = 5-formamido-1-(5-phospho-D-ribosyl)imidazole-4-carboxamide [RHEA:18445]
  (6R)-10-formyltetrahydrofolate + 5-amino-1-(5-phospho-beta-D-ribosyl)imidazole-4-carboxamide = 5-formamido-1-(5-phospho-D-ribosyl)imidazole-4-carboxamide + (6S)-5,6,7,8-tetrahydrofolate [RHEA:22192]

Sub-pathway: N(1)-(5-phospho-D-ribosyl)glycinamide from 5-phospho-alpha-D-ribose 1-diphosphate
Step 1 of 2: amidophosphoribosyltransferase (EC 2.4.2.14). Genes: purF (SAMN02746019_00016590, A0A212RK58)
  5-phospho-beta-D-ribosylamine + L-glutamate + diphosphate = 5-phospho-alpha-D-ribose 1-diphosphate + L-glutamine + H2O [RHEA:14905]
Step 2 of 2: phosphoribosylamine--glycine ligase (EC 6.3.4.13). Genes: purD (SAMN02746019_00016580, A0A212RKD0)
  5-phospho-beta-D-ribosylamine + glycine + ATP = N(1)-(5-phospho-beta-D-ribosyl)glycinamide + ADP + phosphate + H(+) [RHEA:17453]

Sub-pathway: N(2)-formyl-N(1)-(5-phospho-D-ribosyl)glycinamide from N(1)-(5-phospho-D-ribosyl)glycinamide (10-formyl THF route)
Step 1 of 1: phosphoribosylglycinamide formyltransferase 1 (EC 2.1.2.2). Genes: purN (SAMN02746019_00016560, A0A212RK41)
  N(1)-(5-phospho-beta-D-ribosyl)glycinamide + (6R)-10-formyltetrahydrofolate = N(2)-formyl-N(1)-(5-phospho-beta-D-ribosyl)glycinamide + (6S)-5,6,7,8-tetrahydrofolate + H(+) [RHEA:15053]

Sub-pathway: 5-amino-1-(5-phospho-D-ribosyl)imidazole from N(2)-formyl-N(1)-(5-phospho-D-ribosyl)glycinamide
Step 1 of 2: phosphoribosylformylglycinamidine synthase (EC 6.3.5.3); glutaminase (EC 3.5.1.2). Genes: purL (SAMN02746019_00016620, A0A212RKJ3)
  N(2)-formyl-N(1)-(5-phospho-beta-D-ribosyl)glycinamide + L-glutamine + ATP + H2O = 2-formamido-N(1)-(5-O-phospho-beta-D-ribosyl)acetamidine + L-glutamate + ADP + phosphate + H(+) [RHEA:17129]
  L-glutamine + H2O = L-glutamate + NH4(+) [RHEA:15889]
Step 2 of 2: phosphoribosylformylglycinamidine cyclo-ligase (EC 6.3.3.1). Genes: purM (SAMN02746019_00016570, A0A212RKH2)
  2-formamido-N(1)-(5-O-phospho-beta-D-ribosyl)acetamidine + ATP = 5-amino-1-(5-phospho-beta-D-ribosyl)imidazole + ADP + phosphate + H(+) [RHEA:23032]

Sub-pathway: 5-amino-1-(5-phospho-D-ribosyl)imidazole-4-carboxylate from 5-amino-1-(5-phospho-D-ribosyl)imidazole (carboxylase route)
Step 1 of 1: phosphoribosylaminoimidazole carboxylase (EC 4.1.1.21). Genes: purE (SAMN02746019_00016600, A0A212RK46)
  5-amino-1-(5-phospho-D-ribosyl)imidazole-4-carboxylate + H(+) = 5-amino-1-(5-phospho-beta-D-ribosyl)imidazole + CO2 [RHEA:10792]

Sub-pathway: 5-amino-1-(5-phospho-D-ribosyl)imidazole-4-carboxamide from 5-amino-1-(5-phospho-D-ribosyl)imidazole-4-carboxylate
Step 1 of 2: phosphoribosylaminoimidazolesuccinocarboxamide synthase (EC 6.3.2.6). Genes: purC (SAMN02746019_00016610, A0A212RK43)
  5-amino-1-(5-phospho-D-ribosyl)imidazole-4-carboxylate + L-aspartate + ATP = (2S)-2-[5-amino-1-(5-phospho-beta-D-ribosyl)imidazole-4-carboxamido]succinate + ADP + phosphate + 2 H(+) [RHEA:22628]
Step 2 of 2: adenylosuccinate lyase (EC 4.3.2.2). Genes: SAMN02746019_00006180 (A0A212QTZ1)
  N(6)-(1,2-dicarboxyethyl)-AMP = fumarate + AMP [RHEA:16853]
  (2S)-2-[5-amino-1-(5-phospho-beta-D-ribosyl)imidazole-4-carboxamido]succinate = 5-amino-1-(5-phospho-beta-D-ribosyl)imidazole-4-carboxamide + fumarate [RHEA:23920]
